Pyrimidine metabolism in Pseudomonas psychrotolerans PRS08 11306
Subsystem of EMBL GEMs Pseudomonas psychrotolerans PRS08 11306, a genome-scale metabolic model of Pseudomonas psychrotolerans PRS08 11306. It holds 3 reactions and 2 genes.
The model file names no subsystems; reactions are grouped by the subsystem or pathway that their identifiers have in BiGG, VMH, KEGG or MetaCyc, so a group may be only a fragment of its pathway.

1. DCTP deaminase (DCTPD2), EC 3.5.4.13
   CTP + H+ + H2O → Ammonium + UTP  (cytosol)
   Genes: dcd [WP_007162761_1]

2. ITP:cytidine 5'-phosphotransferase (ITCY), EC 2.7.1.48
   Cytidine + ITP → CMP + H+ + IDP  (cytosol)
   Genes: WP_074529042.1

3. Uridine kinase (ITP:Uridine) (URIK3), EC 2.7.1.48
   ITP + Uridine → H+ + IDP + UMP  (cytosol)
   Genes: WP_074529042.1

Genes: dcd, WP_074529042.1